Organism: Sequoiadendron giganteum
Source: MapMan bin assignment (PLAZA 5.0)

Genes assigned to this bin (3):
- SEGI_17671
- SEGI_35374
- SEGI_04964

MapMan bin: External stimuli response > pathogen > defense mechanisms > systemic acquired resistance (SAR) > NPR1-interactive transcription factor (TGA)
Identifier: 26.9.3.1.2
Parent bin: External stimuli response > pathogen > defense mechanisms > systemic acquired resistance (SAR)
